# Cysteine and methionine metabolism - Chryseobacterium piperi
KEGG pathway cpip00270
Organism: Chryseobacterium piperi (Prokaryotes > Bacteria > Bacteroidota > Chryseobacterium)
Genes are placed on KEGG's reference pathway by orthology. The organism may not use every step.
Class: Metabolism > Amino acid metabolism

Cysteine and methionine are sulfur-containing amino acids. Cysteine is synthesized from serine through different pathways in different organism groups. In bacteria and plants, cysteine is converted from serine (via acetylserine) by transfer of hydrogen sulfide. In animals, methionine-derived homocysteine is used as sulfur source and its condensation product with serine (cystathionine) is converted to cysteine. Cysteine is metabolized to pyruvate in multiple routes. Methionine is an essential amino acid, which animals cannot synthesize. In bacteria and plants, methionine is synthesized from aspartate. S-Adenosylmethionine (SAM), synthesized from methionine and ATP, is a methyl group donor in many important transfer reactions including DNA methylation for regulation of gene expression. SAM may also be used to regenerate methionine in the methionine salvage pathway.

[Cysteine biosynthesis, serine => cysteine (module M00021, complete in this genome)]
(1) L-Serine <=> O-Acetyl-L-serine. L-Serine + Acetyl-CoA <=> O-Acetyl-L-serine + CoA (R00586, EC 2.3.1.30). Catalysed by serine O-acetyltransferase: CJF12_03770, CJF12_12805.
(2) O-Acetyl-L-serine + Hydrogen sulfide => L-Cysteine. O-Acetyl-L-serine + Hydrogen sulfide <=> L-Cysteine + Acetate (R00897, EC 2.5.1.47). Catalysed by cysteine synthase: cysK (CJF12_03765).

[Cysteine biosynthesis, homocysteine + serine => cysteine (module M00338, complete in this genome)]
(1) L-Serine + L-Homocysteine => L-Cystathionine. L-Serine + L-Homocysteine <=> L-Cystathionine + H2O (R01290, EC 4.2.1.22). Catalysed by cystathionine beta-synthase: CJF12_03470, CJF12_19835.
(2) L-Cystathionine <=> L-Cysteine. L-Cystathionine + H2O <=> L-Cysteine + Ammonia + 2-Oxobutanoate (R01001, EC 4.4.1.1). Catalysed by cystathionine gamma-lyase: CJF12_19595.

[Methionine biosynthesis, aspartate => homoserine => methionine (module M00017, partly present)]
(1) L-Aspartate => 4-Phospho-L-aspartate. ATP + L-Aspartate <=> ADP + 4-Phospho-L-aspartate (R00480, EC 2.7.2.4). Catalysed by aspartate kinase: CJF12_00240; bifunctional aspartokinase / homoserine dehydrogenase 1: CJF12_18080.
(2) 4-Phospho-L-aspartate => L-Aspartate 4-semialdehyde. L-Aspartate 4-semialdehyde + Orthophosphate + NADP+ <=> 4-Phospho-L-aspartate + NADPH + H+ (R02291, EC 1.2.1.11). Catalysed by aspartate-semialdehyde dehydrogenase: CJF12_12955.
(3) L-Aspartate 4-semialdehyde <=> L-Homoserine. L-Homoserine + NAD+ <=> L-Aspartate 4-semialdehyde + NADH + H+ (R01773, EC 1.1.1.3). Catalysed by bifunctional aspartokinase / homoserine dehydrogenase 1: CJF12_18080. Alternatively: L-Homoserine + NADP+ <=> L-Aspartate 4-semialdehyde + NADPH + H+ (R01775, EC 1.1.1.3). Catalysed by bifunctional aspartokinase / homoserine dehydrogenase 1: CJF12_18080.
(4) L-Homoserine <=> O-Succinyl-L-homoserine. Reaction R01777. No gene is listed for this step.
(5) O-Succinyl-L-homoserine => L-Cystathionine. Reaction R03260. No gene is listed for this step.
(6) From the product of step 3: L-Homoserine => O-Phospho-L-homoserine. ATP + L-Homoserine <=> ADP + O-Phospho-L-homoserine (R01771, EC 2.7.1.39). Catalysed by homoserine kinase: CJF12_18075.
(7) O-Phospho-L-homoserine => L-Cystathionine. Reaction R13363. No gene is listed for this step.
(8) L-Cystathionine => L-Homocysteine. L-Cystathionine + H2O <=> L-Homocysteine + Ammonia + Pyruvate (R01286, EC 4.4.1.13). Catalysed by cysteine-S-conjugate beta-lyase: CJF12_06040.
(9) L-Homocysteine => L-Methionine. 5-Methyltetrahydrofolate + L-Homocysteine <=> Tetrahydrofolate + L-Methionine (R00946, EC 2.1.1.13). Catalysed by 5-methyltetrahydrofolate--homocysteine methyltransferase: metH (CJF12_11845), CJF12_11855. Alternatively: 5-Methyltetrahydropteroyltri-L-glutamate + L-Homocysteine <=> Tetrahydropteroyltri-L-glutamate + L-Methionine (R04405, EC 2.1.1.14). Catalysed by 5-methyltetrahydropteroyltriglutamate--homocysteine methyltransferase: CJF12_02775.

[Methionine degradation (module M00035, partly present)]
(1) L-Methionine => S-Adenosyl-L-methionine. Orthophosphate + Diphosphate + S-Adenosyl-L-methionine <=> ATP + L-Methionine + H2O (R00177, EC 2.5.1.6). Catalysed by S-adenosylmethionine synthetase: CJF12_15700.
(2) S-Adenosyl-L-methionine => S-Adenosyl-L-homocysteine. Reaction R04858. No gene is listed for this step.
(3) S-Adenosyl-L-homocysteine => L-Homocysteine. S-Adenosyl-L-homocysteine + H2O <=> Adenosine + L-Homocysteine (R00192, EC 3.13.2.1). Catalysed by adenosylhomocysteinase: CJF12_00570.
(4) L-Serine + L-Homocysteine => L-Cystathionine. Reaction R01290 (CJF12_03470, CJF12_19835), as in step 1 of module M00338.

[Further reactions]
* 5'-Methylthioadenosine => 5-Methylthio-D-ribose. 5'-Methylthioadenosine + H2O <=> Adenine + 5-Methylthio-D-ribose (R01401, EC 3.2.2.9). Catalysed by adenosylhomocysteine nucleosidase: CJF12_04475.
* S-Adenosyl-L-homocysteine => S-Ribosyl-L-homocysteine. S-Adenosyl-L-homocysteine + H2O <=> S-Ribosyl-L-homocysteine + Adenine (R00194, EC 3.2.2.9). Catalysed by adenosylhomocysteine nucleosidase: CJF12_04475.
* L-Methionine => Methanethiol. L-Methionine + H2O <=> Methanethiol + Ammonia + 2-Oxobutanoate (R00654, EC 4.4.1.11). Catalysed by methionine-gamma-lyase: CJF12_08015.
* 2-Oxobutanoate <=> (S)-2-Aminobutanoate. (S)-2-Aminobutanoate + 2-Oxoglutarate <=> 2-Oxobutanoate + L-Glutamate (R10991, EC 2.6.1.42). Catalysed by branched-chain amino acid aminotransferase: ilvE (CJF12_05425), CJF12_05880.
* O-Succinyl-L-homoserine => L-Homocysteine. O-Succinyl-L-homoserine + Hydrogen sulfide <=> L-Homocysteine + Succinate (R01288, EC 2.5.1.-). Catalysed by O-succinylhomoserine sulfhydrylase: CJF12_11860.
* L-Cysteine <=> Pyruvate. L-Cysteine + H2O <=> Hydrogen sulfide + Pyruvate + Ammonia (R00782, EC 4.4.1.1, 4.4.1.13). Catalysed by cystathionine gamma-lyase: CJF12_19595; cysteine-S-conjugate beta-lyase: CJF12_06040.
* 3-Sulfino-L-alanine => 3-Sulfinylpyruvate. 3-Sulfino-L-alanine + 2-Oxoglutarate <=> 3-Sulfinylpyruvate + L-Glutamate (R02619, EC 2.6.1.1). Catalysed by aspartate aminotransferase: CJF12_03385, CJF12_05755, CJF12_18305.
* Mercaptopyruvate => Pyruvate. Mercaptopyruvate + Thioredoxin <=> Hydrogen sulfide + Pyruvate + Thioredoxin disulfide (R03105, EC 2.8.1.2). Catalysed by thiosulfate/3-mercaptopyruvate sulfurtransferase: CJF12_13845.
* L-Cysteine <=> Mercaptopyruvate. L-Cysteine + 2-Oxoglutarate <=> Mercaptopyruvate + Glutamate (R00896, EC 2.6.1.1). Catalysed by aspartate aminotransferase: CJF12_03385, CJF12_05755, CJF12_18305.
* L-Cysteate <=> 3-Sulfopyruvate. L-Cysteate + 2-Oxoglutarate <=> 3-Sulfopyruvate + L-Glutamate (R02433, EC 2.6.1.1). Catalysed by aspartate aminotransferase: CJF12_03385, CJF12_05755, CJF12_18305.
* L-Cystine => Thiocysteine. L-Cystine + H2O <=> Pyruvate + Ammonia + Thiocysteine (R02408, EC 4.4.1.1, 4.4.1.13). Catalysed by cystathionine gamma-lyase: CJF12_19595; cysteine-S-conjugate beta-lyase: CJF12_06040.
* L-Serine => Dehydroalanine. L-Serine <=> Dehydroalanine + H2O (R00590, EC 4.3.1.17). Catalysed by L-serine dehydratase: CJF12_08290.
* O-Phospho-L-serine <=> 3-Phosphonooxypyruvate. O-Phospho-L-serine + 2-Oxoglutarate <=> 3-Phosphonooxypyruvate + L-Glutamate (R04173, EC 2.6.1.52). Catalysed by phosphoserine aminotransferase: CJF12_05825.
* 3-Phosphonooxypyruvate <=> 3-Phospho-D-glycerate. 3-Phospho-D-glycerate + NAD+ <=> 3-Phosphonooxypyruvate + NADH + H+ (R01513, EC 1.1.1.95). Catalysed by D-3-phosphoglycerate dehydrogenase / 2-oxoglutarate reductase: CJF12_05830, CJF12_07220, CJF12_15650.
* O-Phospho-L-serine => L-Cysteine. O-Phospho-L-serine + Hydrogen sulfide <=> L-Cysteine + Orthophosphate (R07274, EC 2.5.1.47). Catalysed by cysteine synthase: cysK.
* L-Methionine S-oxide => L-Methionine. L-Methionine + Thioredoxin disulfide + H2O <=> L-Methionine S-oxide + Thioredoxin (R02025, EC 1.8.4.14). Catalysed by L-methionine (R)-S-oxide reductase: CJF12_08370.
* (2R)-3-Sulfolactate <=> 3-Sulfopyruvate. (2R)-3-Sulfolactate + NAD+ <=> 3-Sulfopyruvate + NADH + H+ (R07136, EC 1.1.1.37). Catalysed by malate dehydrogenase: CJF12_19515.

[Compounds on the reference map, across all species]
S-Adenosyl-L-methionine; S-Adenosyl-L-homocysteine; Pyruvate; L-Alanine; L-Aspartate; Glutathione; Sulfate; L-Serine; L-Methionine; Sulfite; L-Cysteine; 2-Oxobutanoate; L-Homocysteine; 5'-Methylthioadenosine; 3-Phospho-D-glycerate; L-Homoserine; Hydrogen sulfide; Methanethiol; L-Aspartate 4-semialdehyde; L-Cystine; L-Cysteate; 3-Sulfino-L-alanine; D-Cysteine; Mercaptopyruvate; O-Acetyl-L-serine; O-Phospho-L-serine; O-Acetyl-L-homoserine; O-Succinyl-L-homoserine; S-Adenosylmethioninamine; 4-Methylthio-2-oxobutanoic acid; 1-Aminocyclopropane-1-carboxylate; L-Homocystine; Thiocysteine; Dehydroalanine; L-Cystathionine; (S)-2-Aminobutanoate; L-Methionine S-oxide; 4-Phospho-L-aspartate; 5-Methylthio-D-ribose; N-Formylmethionine; 3-Phosphonooxypyruvate; S-Inosyl-L-homocysteine; S-Ribosyl-L-homocysteine; S-Methyl-5-thio-D-ribose 1-phosphate; S-Methyl-5-thio-D-ribulose 1-phosphate; Nicotianamine; Aminoacyl-L-methionine; S-Glutathionyl-L-cysteine; 3-Sulfinylpyruvate; 3-Sulfopyruvate; 3-Mercaptolactate; S-Sulfo-L-cysteine; Ethylene; 3-(Methylthio)propanoate; Sulfur dioxide; 1-Deoxy-D-xylulose 5-phosphate; HSO3-; (S)-3-Sulfolactate; (2R)-3-Sulfolactate; 1,2-Dihydroxy-5-(methylthio)pent-1-en-3-one; 2,3-Diketo-5-methylthiopentyl-1-phosphate; 2-Hydroxy-3-keto-5-methylthiopentenyl-1-phosphate; N-Acyl-L-homoserine lactone; 5'-S-Methyl-5'-thioinosine; gamma-L-Glutamyl-L-2-aminobutyrate; Ophthalmate; S-Methyl-1-thio-D-xylulose 5-phosphate

[Modules complete in this genome]
* Cysteine biosynthesis, serine => cysteine (M00021)
* Cysteine biosynthesis, homocysteine + serine => cysteine (M00338)

[Related pathways]
* Glycolysis / Gluconeogenesis; Alanine, aspartate and glutamate metabolism; Glycine, serine and threonine metabolism; Valine, leucine and isoleucine biosynthesis; Taurine and hypotaurine metabolism; Glutathione metabolism; Pyruvate metabolism; Propanoate metabolism; Pantothenate and CoA biosynthesis; Terpenoid backbone biosynthesis; Sulfur metabolism
